Polypeptide chain elongation in Jimgerdemannia flammicorona

Class: Protein biosynthesis. Proteins placed by automatic annotation (unreviewed entries).

Member. Genes: BC936DRAFT_144572 (A0A433DC61)
  ATP + H2O = ADP + phosphate + H(+) [RHEA:13065]
